L-histidine biosynthesis in Caldovatus sediminis

Class: Amino-acid biosynthesis. Proteins placed by automatic annotation (unreviewed entries).

Sub-pathway: L-histidine from 5-phospho-alpha-D-ribose 1-diphosphate
Step 1 of 9: ATP phosphoribosyltransferase (EC 2.4.2.17). Genes: hisG (GCM10010964_42750, A0A8J2ZF80)
  1-(5-phospho-beta-D-ribosyl)-ATP + diphosphate = 5-phospho-alpha-D-ribose 1-diphosphate + ATP [RHEA:18473]
Step 2 of 9: phosphoribosyl-ATP diphosphatase (EC 3.6.1.31). Genes: hisE (GCM10010964_22250, A0A8J3ECK6)
  1-(5-phospho-beta-D-ribosyl)-ATP + H2O = 1-(5-phospho-beta-D-ribosyl)-5'-AMP + diphosphate + H(+) [RHEA:22828]
Step 3 of 9: phosphoribosyl-AMP cyclohydrolase (EC 3.5.4.19); phosphoribosyl-ATP diphosphatase (EC 3.6.1.31). Genes: hisI (GCM10010964_28020, A0A8J2ZCW1)
  1-(5-phospho-beta-D-ribosyl)-5'-AMP + H2O = 1-(5-phospho-beta-D-ribosyl)-5-[(5-phospho-beta-D-ribosylamino)methylideneamino]imidazole-4-carboxamide [RHEA:20049]
  1-(5-phospho-beta-D-ribosyl)-ATP + H2O = 1-(5-phospho-beta-D-ribosyl)-5'-AMP + diphosphate + H(+) [RHEA:22828]
Step 4 of 9: 1-(5-phosphoribosyl)-5-[(5-phosphoribosylamino)methylideneamino]imidazole-4-carboxamide isomerase (EC 5.3.1.16). Genes: hisA (GCM10010964_23230, A0A8J2ZCD6)
  1-(5-phospho-beta-D-ribosyl)-5-[(5-phospho-beta-D-ribosylamino)methylideneamino]imidazole-4-carboxamide = 5-[(5-phospho-1-deoxy-D-ribulos-1-ylimino)methylamino]-1-(5-phospho-beta-D-ribosyl)imidazole-4-carboxamide [RHEA:15469]
Step 5 of 9: imidazole glycerol-phosphate synthase (EC 4.3.2.10). Genes: hisF (GCM10010964_22240, A0A8J2ZBM5)
  5-[(5-phospho-1-deoxy-D-ribulos-1-ylimino)methylamino]-1-(5-phospho-beta-D-ribosyl)imidazole-4-carboxamide + L-glutamine = D-erythro-1-(imidazol-4-yl)glycerol 3-phosphate + 5-amino-1-(5-phospho-beta-D-ribosyl)imidazole-4-carboxamide + L-glutamate + H(+) [RHEA:24793]
Step 5 of 9: imidazole glycerol-phosphate synthase (EC 4.3.2.10); glutaminase (EC 3.5.1.2). Genes: hisH (GCM10010964_23210, A0A8J2ZBC5)
  5-[(5-phospho-1-deoxy-D-ribulos-1-ylimino)methylamino]-1-(5-phospho-beta-D-ribosyl)imidazole-4-carboxamide + L-glutamine = D-erythro-1-(imidazol-4-yl)glycerol 3-phosphate + 5-amino-1-(5-phospho-beta-D-ribosyl)imidazole-4-carboxamide + L-glutamate + H(+) [RHEA:24793]
  L-glutamine + H2O = L-glutamate + NH4(+) [RHEA:15889]
Step 6 of 9: imidazoleglycerol-phosphate dehydratase (EC 4.2.1.19). Genes: hisB (GCM10010964_23190, A0A8J2ZBX3)
  D-erythro-1-(imidazol-4-yl)glycerol 3-phosphate = 3-(imidazol-4-yl)-2-oxopropyl phosphate + H2O [RHEA:11040]
Step 7 of 9: histidinol-phosphate transaminase (EC 2.6.1.9). Genes: hisC (GCM10010964_01720, A0A8J3EBV8)
  L-histidinol phosphate + 2-oxoglutarate = 3-(imidazol-4-yl)-2-oxopropyl phosphate + L-glutamate [RHEA:23744]
Step 8 of 9: histidinol-phosphatase (EC 3.1.3.15). Genes: GCM10010964_33060 (A0A8J3EC32)
  L-histidinol phosphate + H2O = L-histidinol + phosphate [RHEA:14465]
Step 9 of 9: histidinol dehydrogenase (EC 1.1.1.23). Genes: hisD (GCM10010964_42760, A0A8J2ZFE9)
  L-histidinol + 2 NAD(+) + H2O = L-histidine + 2 NADH + 3 H(+) [RHEA:20641]

Not placed at a step:
Other members. Genes: hisZ (GCM10010964_35670, A0A8J2ZEE7)
